1-deoxy-D-xylulose 5-phosphate biosynthesis in Janibacter hoylei PVAS-1

Class: Metabolic intermediate biosynthesis. Proteins placed by automatic annotation (unreviewed entries).

Sub-pathway: 1-deoxy-D-xylulose 5-phosphate from D-glyceraldehyde 3-phosphate and pyruvate
Step 1 of 1: 1-deoxy-D-xylulose-5-phosphate synthase (EC 2.2.1.7). Genes: dxs (CWN80_08355, K1ES72)
  D-glyceraldehyde 3-phosphate + pyruvate + H(+) = 1-deoxy-D-xylulose 5-phosphate + CO2 [RHEA:12605]
